Protein modification > targeting peptide maturation > endomembrane system > site-2 protease (S2P)
Phyllostachys edulis, MapMan bin assignment (PLAZA 5.0)

Identifier: 18.11.1.3
Parent bin: Protein modification > targeting peptide maturation > endomembrane system

Genes assigned to this bin (1):
- PH02Gene14526
